Pathway: Histidine metabolism - Tessaracoccus lacteus
KEGG pathway tls00340
Organism: Tessaracoccus lacteus (Prokaryotes > Bacteria > Actinomycetota > Tessaracoccus)
The steps and any description are KEGG's general ones. This genome's genes are matched to them by orthology.
Only part of this genome's gene assignments is listed here.
Class: Metabolism > Amino acid metabolism

Histidine biosynthesis, PRPP => histidine (module M00026, complete in this genome)
1) 5-Phospho-alpha-D-ribose 1-diphosphate <=> 1-(5-Phospho-D-ribosyl)-ATP. 1-(5-Phospho-D-ribosyl)-ATP + Diphosphate <=> ATP + 5-Phospho-alpha-D-ribose 1-diphosphate (R01071, EC 2.4.2.17). Catalysed by ATP phosphoribosyltransferase: hisG (QH948_08890).
2) 1-(5-Phospho-D-ribosyl)-ATP => Phosphoribosyl-AMP. 1-(5-Phospho-D-ribosyl)-ATP + H2O <=> Phosphoribosyl-AMP + Diphosphate (R04035, EC 3.6.1.31). Catalysed by phosphoribosyl-ATP pyrophosphohydrolase: QH948_08895.
3) Phosphoribosyl-AMP => 5-(5-Phospho-D-ribosylaminoformimino)-1-(5-phosphoribosyl)-imidazole-4-carboxamide. Phosphoribosyl-AMP + H2O <=> 5-(5-Phospho-D-ribosylaminoformimino)-1-(5-phosphoribosyl)-imidazole-4-carboxamide (R04037, EC 3.5.4.19). Catalysed by phosphoribosyl-AMP cyclohydrolase: hisI (QH948_07630).
4) 5-(5-Phospho-D-ribosylaminoformimino)-1-(5-phosphoribosyl)-imidazole-4-carboxamide <=> N-(5'-Phospho-D-1'-ribulosylformimino)-5-amino-1-(5''-phospho-D-ribosyl)-4-imidazolecarboxamide (R04640, EC 5.3.1.16). Catalysed by phosphoribosyl isomerase A: priA (QH948_07350).
5) N-(5'-Phospho-D-1'-ribulosylformimino)-5-amino-1-(5''-phospho-D-ribosyl)-4-imidazolecarboxamide => D-erythro-1-(Imidazol-4-yl)glycerol 3-phosphate. N-(5'-Phospho-D-1'-ribulosylformimino)-5-amino-1-(5''-phospho-D-ribosyl)-4-imidazolecarboxamide + L-Glutamine <=> D-erythro-1-(Imidazol-4-yl)glycerol 3-phosphate + 1-(5'-Phosphoribosyl)-5-amino-4-imidazolecarboxamide + L-Glutamate (R04558, EC 4.3.2.10). Catalysed by imidazole glycerol-phosphate synthase subunit HisF: hisF (QH948_08625); imidazole glycerol-phosphate synthase subunit HisH: hisH (QH948_07355).
6) D-erythro-1-(Imidazol-4-yl)glycerol 3-phosphate => 3-(Imidazol-4-yl)-2-oxopropyl phosphate. D-erythro-1-(Imidazol-4-yl)glycerol 3-phosphate <=> 3-(Imidazol-4-yl)-2-oxopropyl phosphate + H2O (R03457, EC 4.2.1.19). Catalysed by imidazoleglycerol-phosphate dehydratase: hisB (QH948_07360).
7) 3-(Imidazol-4-yl)-2-oxopropyl phosphate <=> L-Histidinol phosphate. L-Histidinol phosphate + 2-Oxoglutarate <=> 3-(Imidazol-4-yl)-2-oxopropyl phosphate + L-Glutamate (R03243, EC 2.6.1.9). Catalysed by histidinol-phosphate aminotransferase: QH948_07365.
8) L-Histidinol phosphate => L-Histidinol. Reaction R03013.
9) L-Histidinol => L-Histidinal. L-Histidinol + NAD+ <=> L-Histidinal + NADH + H+ (R03012, EC 1.1.1.23). Catalysed by histidinol dehydrogenase: hisD (QH948_07370).
10) L-Histidinal => L-Histidine. L-Histidinal + H2O + NAD+ <=> L-Histidine + NADH + H+ (R01163, EC 1.1.1.23). Catalysed by histidinol dehydrogenase: hisD.

Further reactions
N-Methylhistamine => Methylimidazole acetaldehyde. N-Methylhistamine + H2O + Oxygen <=> Methylimidazole acetaldehyde + Ammonia + Hydrogen peroxide (R04674, EC 1.4.3.4). Catalysed by monoamine oxidase: QH948_02385.

Modules complete in this genome
Histidine biosynthesis, PRPP => histidine (M00026)
